Siroheme biosynthesis in Aquisalinus flavus

Class: Porphyrin-containing compound metabolism. Proteins placed by automatic annotation (unreviewed entries).

Sub-pathway: sirohydrochlorin from precorrin-2
Step 1 of 1: precorrin-2 dehydrogenase (EC 1.3.1.76). Genes: cysG (GCM10011342_26480, A0A8J2V796)
  precorrin-2 + NAD(+) = sirohydrochlorin + NADH + 2 H(+) [RHEA:15613]
